MapMan bin: Protein biosynthesis > ribosome biogenesis > small ribosomal subunit (SSU) > SSU proteome > component RPS21
Species: Setaria viridis
Database: MapMan bin assignment (PLAZA 5.0)
Identifier: 17.1.3.1.23
Parent bin: Protein biosynthesis > ribosome biogenesis > small ribosomal subunit (SSU) > SSU proteome

Genes assigned to this bin (5):
LOC117837908, LOC117838310, LOC117842663, LOC117846262, LOC117846264
